MapMan bin: Protein biosynthesis > organelle machinery > mitochondrial ribosome > mitochondrial ribosome-associated proteins > ribosome biogenesis GTPase (SIN2)
Species: Davidia involucrata
Database: MapMan bin assignment (PLAZA 5.0)
Identifier: 17.7.1.3.3
Parent bin: Protein biosynthesis > organelle machinery > mitochondrial ribosome > mitochondrial ribosome-associated proteins

Genes assigned to this bin (1):
- Dinv39622
